Glycerophospholipid metabolism in Kribbella sandramycini

Class: Membrane lipid metabolism. Proteins placed by automatic annotation (unreviewed entries).

Member: glycerol-3-phosphate dehydrogenase [NAD(P)(+)] (EC 1.1.1.94); glycerol-3-phosphate dehydrogenase (NAD(+)) (EC 1.1.1.8). Genes: gpsA (HPO96_26510, A0A7Y4L3T8)
  sn-glycerol 3-phosphate + NAD(+) = dihydroxyacetone phosphate + NADH + H(+) [RHEA:11092]
  sn-glycerol 3-phosphate + NADP(+) = dihydroxyacetone phosphate + NADPH + H(+) [RHEA:11096]
